Purine metabolism in Haemonchus contortus
Subsystem of L4mf_union_c (haecon-GEM), a genome-scale metabolic model of Haemonchus contortus. It holds 13 reactions and 17 genes.

1. ATP:AMP phosphotransferase, EC 2.7.4.3
   AMP + ATP => 2 ADP  (cytosol)
   Genes: V3C99_002203 or V3C99_006326 or V3C99_012451 or V3C99_013668 or V3C99_013669 or V3C99_013678 or V3C99_018843

2. ATP:AMP phosphotransferase, EC 2.7.4.3
   AMP + ATP => 2 ADP  (mitochondria)
   Genes: V3C99_002203 or V3C99_006326 or V3C99_012451 or V3C99_013668 or V3C99_013669 or V3C99_013678 or V3C99_018843

3. adenosine 5'-monophosphate phosphohydrolase, EC 3.1.3.5
   AMP + H2O => adenosine + Pi  (cytosol)
   Genes: V3C99_002548 or V3C99_005535 or V3C99_017395

4. ATP:GMP phosphotransferase, EC 2.7.4.8
   ADP + GDP <=> ATP + GMP  (cytosol)
   Genes: V3C99_006308

5. AMP aminohydrolase, EC 3.5.4.17, 3.5.4.6
   AMP + H2O => IMP + NH3  (cytosol)
   Genes: V3C99_014882

6. ATP:GMP phosphotransferase, EC 2.7.4.8
   ADP + GDP <=> ATP + GMP  (mitochondria)
   Genes: V3C99_006308

7. Xanthosine-5'-phosphate:ammonia ligase (AMP-forming), EC 6.3.4.1
   ATP + NH3 + xanthosine-5-phosphate => AMP + GMP + H+ + PPi  (cytosol)
   Genes: V3C99_013359

8. Deoxyguanosine:orthophosphate ribosyltransferase, EC 2.4.2.1, 2.4.2.4
   deoxyguanosine + Pi => 2-deoxy-D-ribose-1-phosphate + guanine  (cytosol)
   Genes: V3C99_008499

9. 2'-deoxyadenosine 5'-triphosphate:oxydized-thioredoxin 2'-oxidoreductase, EC 1.17.4.1
   ATP + thioredoxin => dATP + H2O + oxidized thioredoxin  (cytosol)
   Genes: (V3C99_000041 and V3C99_001910 and V3C99_014447) or (V3C99_000041 and V3C99_001910)

10. 2'-deoxyguanosine 5'-triphosphate:oxydized-thioredoxin 2'-oxidoreductase, EC 1.17.4.1
   GTP + thioredoxin => dGTP + H2O + oxidized thioredoxin  (cytosol)
   Genes: (V3C99_000041 and V3C99_001910 and V3C99_014447) or (V3C99_000041 and V3C99_001910)

11. 2'-deoxyadenosine 5'-diphosphate:oxidized-thioredoxin 2'-oxidoreductase, EC 1.17.4.1
   ADP + thioredoxin => dADP + H2O + oxidized thioredoxin  (cytosol)
   Genes: (V3C99_000041 and V3C99_001910 and V3C99_014447) or (V3C99_000041 and V3C99_001910)

12. 2'-deoxyuridine 5'-diphosphate:oxidized-thioredoxin 2'-oxidoreductase, EC 1.17.4.1
   thioredoxin + UDP => dUDP + H2O + oxidized thioredoxin  (cytosol)
   Genes: (V3C99_000041 and V3C99_001910 and V3C99_014447) or (V3C99_000041 and V3C99_001910)

13. xanthosine:orthophosphate ribosyltransferase, EC 2.4.2.1
   xanthosine + Pi <=> xanthine + ribose-1-phosphate  (cytosol)
   Genes: V3C99_008499

Genes: V3C99_002203, V3C99_006326, V3C99_012451, V3C99_013668, V3C99_013669, V3C99_013678, V3C99_018843, V3C99_002548, V3C99_005535, V3C99_017395, V3C99_006308, V3C99_014882, V3C99_013359, V3C99_008499, V3C99_000041, V3C99_001910, V3C99_014447